5-phospho-alpha-D-ribose 1-diphosphate biosynthesis in Gordonia polyisoprenivorans VH2

Class: Metabolic intermediate biosynthesis. Proteins placed by automatic annotation (unreviewed entries).

Sub-pathway: 5-phospho-alpha-D-ribose 1-diphosphate from D-ribose 5-phosphate (route I)
Step 1 of 1: ribose-phosphate diphosphokinase (EC 2.7.6.1). Genes: prs (GPOL_c13730, H6N4F9)
  D-ribose 5-phosphate + ATP = 5-phospho-alpha-D-ribose 1-diphosphate + AMP + H(+) [RHEA:15609]
